Organism: Dyadobacter koreensis. Proteins placed by automatic annotation (unreviewed entries).

Other members. Genes: SAMN04487995_1981 (A0A1H6T2S0)

Pathway: trehalose biosynthesis (glycan biosynthesis) in Dyadobacter koreensis.
